Organism: Niallia alba. Proteins placed by automatic annotation (unreviewed entries).

Sub-pathway: UMP from uracil
Step 1 of 1: uracil phosphoribosyltransferase (EC 2.4.2.9). Genes: upp (HHU08_22515, A0A7Y0KC31)
  UMP + diphosphate = 5-phospho-alpha-D-ribose 1-diphosphate + uracil [RHEA:13017]

Sub-pathway: UMP from uridine
Step 1 of 1: uridine/cytidine kinase (EC 2.7.1.48). Genes: udk (HHU08_16380, A0A7Y0KAD8)
  uridine + ATP = UMP + ADP + H(+) [RHEA:16825]
  cytidine + ATP = CMP + ADP + H(+) [RHEA:24674]

Pathway: UMP biosynthesis via salvage pathway (pyrimidine metabolism) in Niallia alba.
